Other Amino Acid Metabolism in Marivita cryptomonadis CL SK44
Subsystem of EMBL GEMs Marivita cryptomonadis CL SK44, a genome-scale metabolic model of Marivita cryptomonadis CL SK44. It holds 3 reactions and 3 genes.
The model file names no subsystems; reactions are grouped by the subsystem or pathway that their identifiers have in BiGG, VMH, KEGG or MetaCyc, so a group may be only a fragment of its pathway.

1. Choline dehydrogenase, EC 1.1.1.1
   Choline + Nicotinamide adenine dinucleotide -> Betaine aldehyde + H+ + Nicotinamide adenine dinucleotide - reduced  (cytosol)
   Genes: betA [WP_085631177_1]

2. D amino acid oxidase, EC 1.4.3.3
   D-Alanine + H2O + O2 -> Hydrogen peroxide + Ammonium + Pyruvate  (cytosol)
   Genes: MCRY_RS10885 [WP_085629706_1]

3. G glutamyltransferase, EC 2.3.2.2
   L-Alanine + Reduced glutathione -> Cys-Gly + 5 L Glutamyl L alanine  (cytosol)
   Genes: MCRY_RS04145 [WP_085628227_1]